CTP biosynthesis via salvage pathway in Myotis brandtii

Class: Pyrimidine metabolism. Proteins placed by automatic annotation (unreviewed entries).

Sub-pathway: CTP from cytidine
Step 1 of 3: uridine/cytidine kinase (EC 2.7.1.48). Genes: D623_10024349 (S7NH30), D623_10010159 (S7NJN0)
  uridine + ATP = UMP + ADP + H(+) [RHEA:16825]
  cytidine + ATP = CMP + ADP + H(+) [RHEA:24674]
Step 1 of 3: uridine/cytidine kinase (EC 2.7.1.48). Genes: D623_10023438 (S7NRD3), D623_10016642 (S7Q0F2)
  cytidine + ATP = CMP + ADP + H(+) [RHEA:24674]
  uridine + ATP = UMP + ADP + H(+) [RHEA:16825]

Not placed at a step:
Other members. Genes: D623_10010158 (S7NMC8)
